# Fatty acid biosynthesis - Flavobacterium psychrophilum CSF259-93
KEGG pathway fpc00061
Organism: Flavobacterium psychrophilum CSF259-93 (Prokaryotes > Bacteria > Bacteroidota > Flavobacterium)
Genes are placed on KEGG's reference pathway by orthology. The organism may not use every step.
Class: Metabolism > Lipid metabolism

## Fatty acid biosynthesis, elongation (module M00083, complete in this genome)
1. Acetyl-[acyl-carrier protein] + Malonyl-[acyl-carrier protein] => Acetoacetyl-[acp]. Acetyl-[acyl-carrier protein] + Malonyl-[acyl-carrier protein] <=> Acetoacetyl-[acp] + CO2 + Acyl-carrier protein (R04355, EC 2.3.1.179, 2.3.1.41). Catalysed by 3-oxoacyl-[acyl-carrier-protein] synthase I: FPSM_02389, FPSM_02405; 3-oxoacyl-[acyl-carrier-protein] synthase II: FPSM_00227, FPSM_02385.
2. Acetoacetyl-[acp] <=> (3R)-3-Hydroxybutanoyl-[acyl-carrier protein]. (3R)-3-Hydroxybutanoyl-[acyl-carrier protein] + NADP+ <=> Acetoacetyl-[acp] + NADPH + H+ (R04533, EC 1.1.1.100). Catalysed by 3-oxoacyl-[acyl-carrier protein] reductase: FPSM_01364, FPSM_02406.
3. (3R)-3-Hydroxybutanoyl-[acyl-carrier protein] <=> But-2-enoyl-[acyl-carrier protein]. (3R)-3-Hydroxybutanoyl-[acyl-carrier protein] <=> But-2-enoyl-[acyl-carrier protein] + H2O (R04428, EC 4.2.1.59). Catalysed by 3-hydroxyacyl-[acyl-carrier-protein] dehydratase: FPSM_02379; UDP-3-O-[3-hydroxymyristoyl] N-acetylglucosamine deacetylase / 3-hydroxyacyl-[acyl-carrier-protein] dehydratase: FPSM_01377.
4. But-2-enoyl-[acyl-carrier protein] <=> Butyryl-[acp]. Butyryl-[acp] + NAD+ <=> But-2-enoyl-[acyl-carrier protein] + NADH + H+ (R04429, EC 1.3.1.9). Catalysed by enoyl-[acyl-carrier protein] reductase / trans-2-enoyl-CoA reductase (NAD+): FPSM_00956; enoyl-[acyl-carrier protein] reductase II: FPSM_01044.
5. Butyryl-[acp] + Malonyl-[acyl-carrier protein] => 3-Oxohexanoyl-[acp]. Butyryl-[acp] + Malonyl-[acyl-carrier protein] <=> 3-Oxohexanoyl-[acp] + CO2 + Acyl-carrier protein (R04952, EC 2.3.1.179, 2.3.1.41). Catalysed by 3-oxoacyl-[acyl-carrier-protein] synthase I: FPSM_02389, FPSM_02405; 3-oxoacyl-[acyl-carrier-protein] synthase II: FPSM_00227, FPSM_02385.
6. 3-Oxohexanoyl-[acp] <=> (3R)-3-Hydroxyhexanoyl-[acyl-carrier protein]. (3R)-3-Hydroxyhexanoyl-[acyl-carrier protein] + NADP+ <=> 3-Oxohexanoyl-[acp] + NADPH + H+ (R04953, EC 1.1.1.100). Catalysed by 3-oxoacyl-[acyl-carrier protein] reductase: FPSM_01364, FPSM_02406.
7. (3R)-3-Hydroxyhexanoyl-[acyl-carrier protein] <=> trans-Hex-2-enoyl-[acp]. (3R)-3-Hydroxyhexanoyl-[acyl-carrier protein] <=> trans-Hex-2-enoyl-[acp] + H2O (R04954, EC 4.2.1.59). Catalysed by 3-hydroxyacyl-[acyl-carrier-protein] dehydratase: FPSM_02379; UDP-3-O-[3-hydroxymyristoyl] N-acetylglucosamine deacetylase / 3-hydroxyacyl-[acyl-carrier-protein] dehydratase: FPSM_01377.
8. trans-Hex-2-enoyl-[acp] <=> Hexanoyl-[acp]. Hexanoyl-[acp] + NAD+ <=> trans-Hex-2-enoyl-[acp] + NADH + H+ (R04955, EC 1.3.1.9). Catalysed by enoyl-[acyl-carrier protein] reductase / trans-2-enoyl-CoA reductase (NAD+): FPSM_00956; enoyl-[acyl-carrier protein] reductase II: FPSM_01044.
9. Hexanoyl-[acp] + Malonyl-[acyl-carrier protein] => 3-Oxooctanoyl-[acp]. Hexanoyl-[acp] + Malonyl-[acyl-carrier protein] <=> 3-Oxooctanoyl-[acp] + CO2 + Acyl-carrier protein (R04957, EC 2.3.1.179, 2.3.1.41). Catalysed by 3-oxoacyl-[acyl-carrier-protein] synthase I: FPSM_02389, FPSM_02405; 3-oxoacyl-[acyl-carrier-protein] synthase II: FPSM_00227, FPSM_02385.
10. 3-Oxooctanoyl-[acp] <=> (3R)-3-Hydroxyoctanoyl-[acyl-carrier protein]. (3R)-3-Hydroxyoctanoyl-[acyl-carrier protein] + NADP+ <=> 3-Oxooctanoyl-[acp] + NADPH + H+ (R04536, EC 1.1.1.100). Catalysed by 3-oxoacyl-[acyl-carrier protein] reductase: FPSM_01364, FPSM_02406.
11. (3R)-3-Hydroxyoctanoyl-[acyl-carrier protein] <=> trans-Oct-2-enoyl-[acp]. (3R)-3-Hydroxyoctanoyl-[acyl-carrier protein] <=> trans-Oct-2-enoyl-[acp] + H2O (R04537, EC 4.2.1.59). Catalysed by 3-hydroxyacyl-[acyl-carrier-protein] dehydratase: FPSM_02379; UDP-3-O-[3-hydroxymyristoyl] N-acetylglucosamine deacetylase / 3-hydroxyacyl-[acyl-carrier-protein] dehydratase: FPSM_01377.
12. trans-Oct-2-enoyl-[acp] <=> Octanoyl-[acp]. Octanoyl-[acp] + NAD+ <=> trans-Oct-2-enoyl-[acp] + NADH + H+ (R04958, EC 1.3.1.9). Catalysed by enoyl-[acyl-carrier protein] reductase / trans-2-enoyl-CoA reductase (NAD+): FPSM_00956; enoyl-[acyl-carrier protein] reductase II: FPSM_01044.
13. Octanoyl-[acp] + Malonyl-[acyl-carrier protein] => 3-Oxodecanoyl-[acp]. Octanoyl-[acp] + Malonyl-[acyl-carrier protein] <=> 3-Oxodecanoyl-[acp] + CO2 + Acyl-carrier protein (R04960, EC 2.3.1.179, 2.3.1.41). Catalysed by 3-oxoacyl-[acyl-carrier-protein] synthase I: FPSM_02389, FPSM_02405; 3-oxoacyl-[acyl-carrier-protein] synthase II: FPSM_00227, FPSM_02385.
14. 3-Oxodecanoyl-[acp] <=> (3R)-3-Hydroxydecanoyl-[acyl-carrier protein]. (3R)-3-Hydroxydecanoyl-[acyl-carrier protein] + NADP+ <=> 3-Oxodecanoyl-[acp] + NADPH (R04534, EC 1.1.1.100). Catalysed by 3-oxoacyl-[acyl-carrier protein] reductase: FPSM_01364, FPSM_02406.
15. (3R)-3-Hydroxydecanoyl-[acyl-carrier protein] <=> trans-Dec-2-enoyl-[acp]. (3R)-3-Hydroxydecanoyl-[acyl-carrier protein] <=> trans-Dec-2-enoyl-[acp] + H2O (R04535, EC 4.2.1.59). Catalysed by 3-hydroxyacyl-[acyl-carrier-protein] dehydratase: FPSM_02379; UDP-3-O-[3-hydroxymyristoyl] N-acetylglucosamine deacetylase / 3-hydroxyacyl-[acyl-carrier-protein] dehydratase: FPSM_01377.
16. trans-Dec-2-enoyl-[acp] <=> Decanoyl-[acp]. Decanoyl-[acp] + NAD+ <=> trans-Dec-2-enoyl-[acp] + NADH + H+ (R04961, EC 1.3.1.9). Catalysed by enoyl-[acyl-carrier protein] reductase / trans-2-enoyl-CoA reductase (NAD+): FPSM_00956; enoyl-[acyl-carrier protein] reductase II: FPSM_01044.
17. Decanoyl-[acp] + Malonyl-[acyl-carrier protein] => 3-Oxododecanoyl-[acp]. Decanoyl-[acp] + Malonyl-[acyl-carrier protein] <=> 3-Oxododecanoyl-[acp] + CO2 + Acyl-carrier protein (R04963, EC 2.3.1.179, 2.3.1.41). Catalysed by 3-oxoacyl-[acyl-carrier-protein] synthase I: FPSM_02389, FPSM_02405; 3-oxoacyl-[acyl-carrier-protein] synthase II: FPSM_00227, FPSM_02385.
18. 3-Oxododecanoyl-[acp] <=> (3R)-3-Hydroxydodecanoyl-[acyl-carrier protein]. (3R)-3-Hydroxydodecanoyl-[acyl-carrier protein] + NADP+ <=> 3-Oxododecanoyl-[acp] + NADPH + H+ (R04964, EC 1.1.1.100). Catalysed by 3-oxoacyl-[acyl-carrier protein] reductase: FPSM_01364, FPSM_02406.
19. (3R)-3-Hydroxydodecanoyl-[acyl-carrier protein] <=> trans-Dodec-2-enoyl-[acp]. (3R)-3-Hydroxydodecanoyl-[acyl-carrier protein] <=> trans-Dodec-2-enoyl-[acp] + H2O (R04965, EC 4.2.1.59). Catalysed by 3-hydroxyacyl-[acyl-carrier-protein] dehydratase: FPSM_02379; UDP-3-O-[3-hydroxymyristoyl] N-acetylglucosamine deacetylase / 3-hydroxyacyl-[acyl-carrier-protein] dehydratase: FPSM_01377.
20. trans-Dodec-2-enoyl-[acp] <=> Dodecanoyl-[acyl-carrier protein]. Dodecanoyl-[acyl-carrier protein] + NAD+ <=> trans-Dodec-2-enoyl-[acp] + NADH + H+ (R04724, EC 1.3.1.9). Catalysed by enoyl-[acyl-carrier protein] reductase / trans-2-enoyl-CoA reductase (NAD+): FPSM_00956; enoyl-[acyl-carrier protein] reductase II: FPSM_01044.
21. Dodecanoyl-[acyl-carrier protein] + Malonyl-[acyl-carrier protein] => 3-Oxotetradecanoyl-[acp]. Dodecanoyl-[acyl-carrier protein] + Malonyl-[acyl-carrier protein] <=> 3-Oxotetradecanoyl-[acp] + CO2 + Acyl-carrier protein (R04726, EC 2.3.1.179, 2.3.1.41). Catalysed by 3-oxoacyl-[acyl-carrier-protein] synthase I: FPSM_02389, FPSM_02405; 3-oxoacyl-[acyl-carrier-protein] synthase II: FPSM_00227, FPSM_02385.
22. 3-Oxotetradecanoyl-[acp] <=> (3R)-3-Hydroxytetradecanoyl-[acyl-carrier protein]. (3R)-3-Hydroxytetradecanoyl-[acyl-carrier protein] + NADP+ <=> 3-Oxotetradecanoyl-[acp] + NADPH + H+ (R04566, EC 1.1.1.100). Catalysed by 3-oxoacyl-[acyl-carrier protein] reductase: FPSM_01364, FPSM_02406.
23. (3R)-3-Hydroxytetradecanoyl-[acyl-carrier protein] <=> trans-Tetradec-2-enoyl-[acp]. (3R)-3-Hydroxytetradecanoyl-[acyl-carrier protein] <=> trans-Tetradec-2-enoyl-[acp] + H2O (R04568, EC 4.2.1.59). Catalysed by 3-hydroxyacyl-[acyl-carrier-protein] dehydratase: FPSM_02379; UDP-3-O-[3-hydroxymyristoyl] N-acetylglucosamine deacetylase / 3-hydroxyacyl-[acyl-carrier-protein] dehydratase: FPSM_01377.
24. trans-Tetradec-2-enoyl-[acp] <=> Tetradecanoyl-[acp]. Tetradecanoyl-[acp] + NAD+ <=> trans-Tetradec-2-enoyl-[acp] + NADH + H+ (R04966, EC 1.3.1.9). Catalysed by enoyl-[acyl-carrier protein] reductase / trans-2-enoyl-CoA reductase (NAD+): FPSM_00956; enoyl-[acyl-carrier protein] reductase II: FPSM_01044.
25. Tetradecanoyl-[acp] + Malonyl-[acyl-carrier protein] => 3-Oxohexadecanoyl-[acp]. Tetradecanoyl-[acp] + Malonyl-[acyl-carrier protein] <=> 3-Oxohexadecanoyl-[acp] + CO2 + Acyl-carrier protein (R04968, EC 2.3.1.179, 2.3.1.41). Catalysed by 3-oxoacyl-[acyl-carrier-protein] synthase I: FPSM_02389, FPSM_02405; 3-oxoacyl-[acyl-carrier-protein] synthase II: FPSM_00227, FPSM_02385.
26. 3-Oxohexadecanoyl-[acp] <=> (3R)-3-Hydroxypalmitoyl-[acyl-carrier protein]. (3R)-3-Hydroxypalmitoyl-[acyl-carrier protein] + NADP+ <=> 3-Oxohexadecanoyl-[acp] + NADPH + H+ (R04543, EC 1.1.1.100). Catalysed by 3-oxoacyl-[acyl-carrier protein] reductase: FPSM_01364, FPSM_02406.
27. (3R)-3-Hydroxypalmitoyl-[acyl-carrier protein] <=> trans-Hexadec-2-enoyl-[acp]. (3R)-3-Hydroxypalmitoyl-[acyl-carrier protein] <=> trans-Hexadec-2-enoyl-[acp] + H2O (R04544, EC 4.2.1.59). Catalysed by 3-hydroxyacyl-[acyl-carrier-protein] dehydratase: FPSM_02379; UDP-3-O-[3-hydroxymyristoyl] N-acetylglucosamine deacetylase / 3-hydroxyacyl-[acyl-carrier-protein] dehydratase: FPSM_01377.
28. trans-Hexadec-2-enoyl-[acp] <=> Hexadecanoyl-[acp]. Hexadecanoyl-[acp] + NAD+ <=> trans-Hexadec-2-enoyl-[acp] + NADH + H+ (R04969, EC 1.3.1.9). Catalysed by enoyl-[acyl-carrier protein] reductase / trans-2-enoyl-CoA reductase (NAD+): FPSM_00956; enoyl-[acyl-carrier protein] reductase II: FPSM_01044.

## Fatty acid biosynthesis, initiation (module M00082, complete in this genome)
1. Acetyl-CoA <=> Malonyl-CoA. ATP + Acetyl-CoA + HCO3- <=> ADP + Orthophosphate + Malonyl-CoA (R00742, EC 6.4.1.2). Catalysed by acetyl-CoA carboxylase, biotin carboxylase subunit: FPSM_02506; acetyl-CoA carboxylase carboxyl transferase subunit alpha: FPSM_01719; acetyl-CoA carboxylase carboxyl transferase subunit beta: FPSM_00358; acetyl-CoA carboxylase biotin carboxyl carrier protein: FPSM_02507.
2. Malonyl-CoA => Malonyl-[acyl-carrier protein]. Malonyl-CoA + Acyl-carrier protein <=> CoA + Malonyl-[acyl-carrier protein] (R01626, EC 2.3.1.39). Catalysed by [acyl-carrier-protein] S-malonyltransferase: FPSM_00445.
3. From the substrate of step 1: Acetyl-CoA => Acetyl-[acyl-carrier protein]. Reaction R01624. No gene is listed for this step.
4. Acetyl-[acyl-carrier protein] + Malonyl-[acyl-carrier protein] => Acetoacetyl-[acp]. Reaction R04355 (FPSM_02389, FPSM_02405, FPSM_00227, FPSM_02385), as in step 1 of module M00083.
Alternative to steps 3-4: Acetyl-CoA + Malonyl-[acyl-carrier protein] => Acetoacetyl-[acp]. Acetyl-CoA + Malonyl-[acyl-carrier protein] <=> Acetoacetyl-[acp] + CoA + CO2 (R10707, EC 2.3.1.180). Catalysed by 3-oxoacyl-[acyl-carrier-protein] synthase III: FPSM_01973, FPSM_02192, FPSM_02194, FPSM_02290, FPSM_02399, FPSM_02508.

## Further reactions
Hexadecanoic acid => Palmitoyl-CoA. ATP + Hexadecanoic acid + CoA <=> AMP + Palmitoyl-CoA + Diphosphate (R01280, EC 6.2.1.3). Catalysed by long-chain-fatty-acid---CoA ligase: FPSM_01085.
Acyl-[acyl-carrier protein] + Malonyl-[acyl-carrier protein] => 3-Oxoacyl-[acyl-carrier protein]. Acyl-[acyl-carrier protein] + Malonyl-[acyl-carrier protein] <=> 3-Oxoacyl-[acyl-carrier protein] + CO2 + Acyl-carrier protein (R02768, EC 2.3.1.179, 2.3.1.41). Catalysed by 3-oxoacyl-[acyl-carrier-protein] synthase I: FPSM_02389, FPSM_02405; 3-oxoacyl-[acyl-carrier-protein] synthase II: FPSM_00227, FPSM_02385.
3-Oxoacyl-[acyl-carrier protein] <=> (3R)-3-Hydroxyacyl-[acyl-carrier protein]. (3R)-3-Hydroxyacyl-[acyl-carrier protein] + NADP+ <=> 3-Oxoacyl-[acyl-carrier protein] + NADPH + H+ (R02767, EC 1.1.1.100). Catalysed by 3-oxoacyl-[acyl-carrier protein] reductase: FPSM_01364, FPSM_02406.
(3R)-3-Hydroxyacyl-[acyl-carrier protein] <=> trans-2,3-Dehydroacyl-[acyl-carrier protein]. (3R)-3-Hydroxyacyl-[acyl-carrier protein] <=> trans-2,3-Dehydroacyl-[acyl-carrier protein] + H2O (R10208, EC 4.2.1.59). Catalysed by 3-hydroxyacyl-[acyl-carrier-protein] dehydratase: FPSM_02379; UDP-3-O-[3-hydroxymyristoyl] N-acetylglucosamine deacetylase / 3-hydroxyacyl-[acyl-carrier-protein] dehydratase: FPSM_01377.
trans-2,3-Dehydroacyl-[acyl-carrier protein] <=> Acyl-[acyl-carrier protein]. Acyl-[acyl-carrier protein] + NAD+ <=> trans-2,3-Dehydroacyl-[acyl-carrier protein] + NADH + H+ (R01403, EC 1.3.1.9). Catalysed by enoyl-[acyl-carrier protein] reductase / trans-2-enoyl-CoA reductase (NAD+): FPSM_00956; enoyl-[acyl-carrier protein] reductase II: FPSM_01044.
Hexadecanoyl-[acp] + Malonyl-[acyl-carrier protein] => 3-Oxostearoyl-[acp]. Hexadecanoyl-[acp] + Malonyl-[acyl-carrier protein] <=> 3-Oxostearoyl-[acp] + Acyl-carrier protein + CO2 (R07762, EC 2.3.1.179, 2.3.1.41). Catalysed by 3-oxoacyl-[acyl-carrier-protein] synthase I: FPSM_02389, FPSM_02405; 3-oxoacyl-[acyl-carrier-protein] synthase II: FPSM_00227, FPSM_02385.
3-Oxostearoyl-[acp] <=> (3R)-3-Hydroxyoctadecanoyl-[acyl-carrier protein]. 3-Oxostearoyl-[acp] + NADPH + H+ <=> (3R)-3-Hydroxyoctadecanoyl-[acyl-carrier protein] + NADP+ (R07763, EC 1.1.1.100). Catalysed by 3-oxoacyl-[acyl-carrier protein] reductase: FPSM_01364, FPSM_02406.
(3R)-3-Hydroxyoctadecanoyl-[acyl-carrier protein] <=> (2E)-Octadecenoyl-[acp]. (3R)-3-Hydroxyoctadecanoyl-[acyl-carrier protein] <=> (2E)-Octadecenoyl-[acp] + H2O (R07764, EC 2.3.1.-, 4.2.1.-). Catalysed by 3-hydroxyacyl-[acyl-carrier-protein] dehydratase: FPSM_02379.
(2E)-Octadecenoyl-[acp] <=> Octadecanoyl-[acyl-carrier protein]. (2E)-Octadecenoyl-[acp] + NADH + H+ <=> Octadecanoyl-[acyl-carrier protein] + NAD+ (R07765, EC 1.3.1.9). Catalysed by enoyl-[acyl-carrier protein] reductase II: FPSM_01044.
Octadecanoyl-[acyl-carrier protein] => Oleoyl-[acyl-carrier protein]. Octadecanoyl-[acyl-carrier protein] + 2 Reduced ferredoxin + Oxygen + 2 H+ <=> Oleoyl-[acyl-carrier protein] + 2 Oxidized ferredoxin + 2 H2O (R03370, EC 1.14.19.2). Catalysed by acyl-[acyl-carrier protein] desaturase: FPSM_00053, FPSM_02067.
Hexadecanoyl-[acp] => Hexadecenoyl-[acyl-carrier protein]. Hexadecanoyl-[acp] + 2 Reduced ferredoxin + Oxygen + 2 H+ <=> Hexadecenoyl-[acyl-carrier protein] + 2 Oxidized ferredoxin + 2 H2O (R08161, EC 1.14.19.2). Catalysed by acyl-[acyl-carrier protein] desaturase: FPSM_00053, FPSM_02067.
Long-chain fatty acid => Long-chain acyl-CoA. ATP + Long-chain fatty acid + CoA <=> AMP + Diphosphate + Long-chain acyl-CoA (R00390, EC 6.2.1.3). Catalysed by long-chain-fatty-acid---CoA ligase: FPSM_01085.

## Compounds on the reference map, across all species
Acetyl-CoA; Malonyl-CoA; Palmitoyl-CoA; Acyl-[acyl-carrier protein]; Acyl-carrier protein; Hexadecanoic acid; Malonate; Long-chain fatty acid; 3-Oxoacyl-[acyl-carrier protein]; trans-2,3-Dehydroacyl-[acyl-carrier protein]; (9Z)-Octadecenoic acid; Oleoyl-[acyl-carrier protein]; Malonyl-[acyl-carrier protein]; (3R)-3-Hydroxyacyl-[acyl-carrier protein]; Octadecanoic acid; Decanoic acid; Dodecanoic acid; Long-chain acyl-CoA; Acetyl-[acyl-carrier protein]; Octadecanoyl-[acyl-carrier protein]; cis-Dec-3-enoyl-[acp]; But-2-enoyl-[acyl-carrier protein]; (3R)-3-Hydroxybutanoyl-[acyl-carrier protein]; (3R)-3-Hydroxydecanoyl-[acyl-carrier protein]; (3R)-3-Hydroxyoctanoyl-[acyl-carrier protein]; (3R)-3-Hydroxypalmitoyl-[acyl-carrier protein]; (3R)-3-Hydroxytetradecanoyl-[acyl-carrier protein]; Dodecanoyl-[acyl-carrier protein]; Acetoacetyl-[acp]; Butyryl-[acp]; 3-Oxohexanoyl-[acp]; (3R)-3-Hydroxyhexanoyl-[acyl-carrier protein]; trans-Hex-2-enoyl-[acp]; Hexanoyl-[acp]; 3-Oxooctanoyl-[acp]; trans-Oct-2-enoyl-[acp]; Octanoyl-[acp]; 3-Oxodecanoyl-[acp]; trans-Dec-2-enoyl-[acp]; Decanoyl-[acp]; 3-Oxododecanoyl-[acp]; (3R)-3-Hydroxydodecanoyl-[acyl-carrier protein]; trans-Dodec-2-enoyl-[acp]; 3-Oxotetradecanoyl-[acp]; trans-Tetradec-2-enoyl-[acp]; Tetradecanoyl-[acp]; 3-Oxohexadecanoyl-[acp]; trans-Hexadec-2-enoyl-[acp]; Hexadecanoyl-[acp]; Octanoic acid; Tetradecanoic acid; (9Z)-Hexadecenoic acid; 3-Oxostearoyl-[acp]; (3R)-3-Hydroxyoctadecanoyl-[acyl-carrier protein]; (2E)-Octadecenoyl-[acp]; Hexadecenoyl-[acyl-carrier protein]; Long-chain acyl-[acyl-carrier protein]; n-7 Unsaturated acyl-[acyl-carrier protein]

## Modules complete in this genome
beta-Oxidation, acyl-CoA synthesis (M00086)
Fatty acid biosynthesis, initiation (M00082)
Fatty acid biosynthesis, elongation (M00083)

## Related pathways
Citrate cycle (TCA cycle); Fatty acid degradation; Mycolic acid biosynthesis; beta-Alanine metabolism; Glycerolipid metabolism; Glycerophospholipid metabolism; Pyruvate metabolism; Lipoic acid metabolism
